# Cklf
Organism: Rattus norvegicus (translated from human by orthology)
Evidence: text mining, prediction, high-throughput screens or automatic expansion of pathway diagrams; not curated as such by hand
Identifier: Q9JK79
Protein name: Chemokine-like factor

Text-mined or predicted regulation:
1. Transcription factors without a cited paper, each regulates transcription of Cklf: A0A8I5ZMQ8, E2f4, Ets1, Zfp263 [PAZAR, DoRothEA confidence D]; E2f6, Max, Nrf1 [ENCODE-proximal]